Emticicia oligotrophica DSM 17448
=================================

Carbohydrate-active enzymes of this genome, by CAZy family (locus or protein name [GenBank protein]).
Taxonomy ID: 929562
Lineage: cellular organisms; Bacteria; Pseudomonadati; FCB group; Bacteroidota/Chlorobiota group; Bacteroidota; Cytophagia; Cytophagales; Leadbetterellaceae; Emticicia; Emticicia oligotrophica
Glycoside Hydrolases (GH) in 83 proteins; GlycosylTransferases (GT) in 67 proteins; Polysaccharide Lyases (PL) in 3 proteins; Carbohydrate Esterases (CE) in 13 proteins; Carbohydrate-Binding Modules (CBM) in 22 proteins

GH2 (1): Emtol_1136 [AFK02285.1]
GH3 (4): Emtol_1374 [AFK02523.1]; Emtol_1561 [AFK02707.1]; Emtol_2121 [AFK03259.1]; Emtol_0089 [AFK05607.1]
GH9+CEnc (1): Emtol_2630 [AFK03766.1]
GH10 (2): Emtol_3077 [AFK04210.1]; Emtol_3354 [AFK04483.1]
GH13 (5): Emtol_2914 [AFK04047.1]; Emtol_3495 [AFK04623.1]; Emtol_4040 [AFK05165.1]; Emtol_4041 [AFK05166.1]; Emtol_3275 [AFK04404.1]
GH16 (1): Emtol_3032 [AFK04165.1]
GH16+CBMnc (1): Emtol_0053 [AFK05685.1]
GH18 (1): Emtol_2445 [AFK03581.1]
GH19 (2): Emtol_1535 [AFK02681.1]; Emtol_1537 [AFK02683.1]
GH20 (3): Emtol_1127 [AFK02276.1]; Emtol_1282 [AFK02431.1]; Emtol_2150 [AFK03288.1]
GH23+CBM50+CBM50 (2): Emtol_3417 [AFK04546.1]; Emtol_3923 [AFK05049.1]
GH23+CBM50+CBM50+CBM50 (1): Emtol_3529 [AFK04657.1]
GH25 (1): Emtol_3921 [AFK05047.1]
GH29 (3): Emtol_1240 [AFK02389.1]; Emtol_3333 [AFK04462.1]; Emtol_4068 [AFK05193.1]
GH30 (2): Emtol_1140 [AFK02289.1]; Emtol_2244 [AFK03382.1]
GH32 (1): Emtol_4149 [AFK05274.1]
GH33 (3): Emtol_2335 [AFK03472.1]; neuraminidase [AFK05157.1]; neuraminidase [AFK05192.1]
GH36 (1): Emtol_1007 [AFK02158.1]
GH37 (2): Emtol_1855 [AFK02997.1]; Emtol_2633 [AFK03769.1]
GH39 (1): Emtol_2728 [AFK03864.1]
GH43 (5): Emtol_1064 [AFK02214.1]; Emtol_2247 [AFK03385.1]; Emtol_2703 [AFK03839.1]; Emtol_2744 [AFK03880.1]; Emtol_3352 [AFK04481.1]
GH43+CBM91 (2): Emtol_0145 [AFK05660.1]; Emtol_0146 [AFK05661.1]
GH51 (2): Emtol_0757 [AFK01909.1]; Emtol_0139 [AFK05654.1]
GH53 (1): Emtol_2919 [AFK04052.1]
GH63 (1): Emtol_0047 [AFK05731.1]
GH65 (2): Emtol_2190 [AFK03328.1]; Emtol_4038 [AFK05163.1]
GH67 (1): Emtol_4137 [AFK05262.1]
GH78 (1): Emtol_2273 [AFK03411.1]
GH88 (2): Emtol_0419 [AFK01573.1]; Emtol_1151 [AFK02300.1]
GH92 (2): Emtol_1070 [AFK02220.1]; Emtol_3309 [AFK04438.1]
GH95 (3): Emtol_2704 [AFK03840.1]; Emtol_0147 [AFK05662.1]; Emtol_0006 [AFK05740.1]
GH97 (2): Emtol_0710 [AFK01863.1]; Emtol_0808 [AFK01959.1]
GH105 (3): Emtol_2461 [AFK03597.1]; Emtol_2699 [AFK03835.1]; Emtol_2700 [AFK03836.1]
GH106 (1): Emtol_2460 [AFK03596.1]
GH109 (1): Emtol_4123 [AFK05248.1]
GH113 (1): Emtol_0445 [AFK01599.1]
GH125 (1): Emtol_2713 [AFK03849.1]
GH127 (2): Emtol_1102 [AFK02252.1]; Emtol_2210 [AFK03348.1]
GH130 (1): Emtol_2662 [AFK03798.1]
GH140 (1): Emtol_3899 [AFK05025.1]
GH154 (1): Emtol_1241 [AFK02390.1]
GH171 (2): Emtol_2017 [AFK03156.1]; Emtol_1908 (fragment) [AFK03048.1]
GH177 (1): Emtol_2851 [AFK03985.1]
GHnc (1): Emtol_3792 [AFK04918.1]
GT1 (2): Emtol_0954 [AFK02105.1]; Emtol_0266 [AFK05536.1]
GT2 (30): Emtol_0823 [AFK01974.1]; Emtol_1219 [AFK02368.1]; Emtol_1312 [AFK02461.1]; Emtol_1368 [AFK02517.1]; Emtol_1551 [AFK02697.1]; Emtol_1632 [AFK02777.1]; Emtol_1914 [AFK03054.1]; Emtol_1915 [AFK03055.1]; Emtol_1916 [AFK03056.1]; Emtol_1919 [AFK03059.1]; Emtol_1992 [AFK03132.1]; Emtol_1993 [AFK03133.1]; Emtol_2102 [AFK03240.1]; Emtol_2304 [AFK03442.1]; Emtol_2350 [AFK03487.1]; Emtol_2551 [AFK03687.1]; Emtol_2690 [AFK03826.1]; Emtol_2803 [AFK03938.1]; Emtol_3097 [AFK04230.1]; Emtol_3637 [AFK04763.1]; Emtol_3835 [AFK04961.1]; Emtol_3840 [AFK04966.1]; Emtol_3930 [AFK05056.1]; Emtol_3952 [AFK05078.1]; Emtol_4167 [AFK05291.1]; Emtol_4228 [AFK05352.1]; Emtol_4301 [AFK05424.1]; Emtol_0019 [AFK05752.1]; Emtol_2961 [AFK04094.1]; Emtol_4292 [AFK05415.1]
GT3 (1): Emtol_1603 [AFK02749.1]
GT4 (14): Emtol_0424 [AFK01578.1]; Emtol_0425 [AFK01579.1]; Emtol_2068 [AFK03207.1]; Emtol_2431 [AFK03567.1]; Emtol_3037 [AFK04170.1]; Emtol_3150 [AFK04283.1]; Emtol_3836 [AFK04962.1]; Emtol_3846 [AFK04972.1]; Emtol_3926 [AFK05052.1]; Emtol_3949 [AFK05075.1]; Emtol_3951 [AFK05077.1]; Emtol_4290 [AFK05413.1]; Emtol_4291 [AFK05414.1]; Emtol_2921 [AFK04054.1]
GT5 (1): Emtol_0632 (fragment) [AFK01785.1]
GT9 (4): Emtol_3947 [AFK05073.1]; Emtol_4095 [AFK05220.1]; Emtol_2063 [AFK03202.1]; Emtol_2922 [AFK04055.1]
GT19 (1): Emtol_3980 [AFK05105.1]
GT25 (1): Emtol_0267 [AFK05537.1]
GT28 (1): Emtol_1838 [AFK02980.1]
GT30 (1): Emtol_1424 [AFK02570.1]
GT35 (1): Emtol_1710 [AFK02853.1]
GT51 (4): Emtol_1264 [AFK02413.1]; Emtol_3227 [AFK04356.1]; Emtol_2054 [AFK03193.1]; Emtol_2691 [AFK03827.1]
GT119 (2): Emtol_2885 [AFK04018.1]; Emtol_1839 [AFK02981.1]
GTnc (4): Emtol_3837 [AFK04963.1]; Emtol_4276 [AFK05399.1]; Emtol_3149 [AFK04282.1]; Emtol_3948 [AFK05074.1]
PL33 (1): AFK01568 [AFK01568.1]
PL35 (1): Emtol_0416 [AFK01570.1]
PL38 (1): Emtol_1291 [AFK02440.1]
CE4 (1): Emtol_2802 [AFK03937.1]
CE6 (1): Emtol_0144 [AFK05659.1]
CE7 (1): Emtol_2006 [AFK03146.1]
CE8 (1): Emtol_1289 [AFK02438.1]
CE9 (1): Emtol_2860 [AFK03993.1]
CE11 (1): Emtol_2976 [AFK04109.1]
CE12+GH28 (1): Emtol_1101 [AFK02251.1]
CE14 (1): Emtol_0427 [AFK01581.1]
CE15 (1): Emtol_2751 [AFK03887.1]
CE19 (1): Emtol_1292 [AFK02441.1]
CE20 (1): Emtol_4138 [AFK05263.1]
CEnc (1): Emtol_1023 [AFK02173.1]
CBM6 (3): Emtol_2216 [AFK03354.1]; Emtol_3540 [AFK04668.1]; Emtol_3626 [AFK04752.1]
CBM38 (1): Emtol_1376 [AFK02525.1]
CBM48 (1): Emtol_1438 [AFK02584.1]
CBM48+GH13 (1): Emtol_1096 [AFK02246.1]
CBM50 (2): Emtol_0877 [AFK02028.1]; Emtol_0428 [AFK01582.1]
CBM51 (2): Emtol_4054 [AFK05179.1]; Emtol_2532 [AFK03668.1]
CBM51+GH27 (2): Emtol_3305 [AFK04434.1]; Emtol_3307 [AFK04436.1]
CBM57 (2): Emtol_1389 [AFK02538.1]; AFK02533 [AFK02533]
CBM98+CBM48+GH13 (1): Emtol_3673 [AFK04799.1]